Pathway: alpha-Linolenic acid metabolism - Sphingomonas psychrotolerans
KEGG pathway sphc00592
Organism: Sphingomonas psychrotolerans (Prokaryotes > Bacteria > Alphaproteobacteria > Sphingomonas)
Derived from the reference map by orthology, which does not show that the pathway is active here.
Class: Metabolism > Lipid metabolism

[Reactions]
  3-Oxo-OPC8-CoA => OPC6-CoA. OPC6-CoA + Acetyl-CoA <=> CoA + 3-Oxo-OPC8-CoA (R07891, EC 2.3.1.16). Catalysed by acetyl-CoA acyltransferase: CVN68_09470, CVN68_11210, CVN68_15285.
  3-Oxo-OPC6-CoA => OPC4-CoA. OPC4-CoA + Acetyl-CoA <=> CoA + 3-Oxo-OPC6-CoA (R07895, EC 2.3.1.16). Catalysed by acetyl-CoA acyltransferase: CVN68_09470, CVN68_11210, CVN68_15285.
  3-Oxo-OPC4-CoA => (+)-7-Isojasmonic acid CoA. (+)-7-Isojasmonic acid CoA + Acetyl-CoA <=> CoA + 3-Oxo-OPC4-CoA (R07899, EC 2.3.1.16). Catalysed by acetyl-CoA acyltransferase: CVN68_09470, CVN68_11210, CVN68_15285.
  Phosphatidylcholine => (9Z,12Z,15Z)-Octadecatrienoic acid. Phosphatidylcholine + H2O <=> 1-Acyl-sn-glycero-3-phosphocholine + (9Z,12Z,15Z)-Octadecatrienoic acid (R07859, EC 3.1.1.4). Catalysed by phospholipase A1/A2: CVN68_13850.
  Phosphatidylcholine => (9Z,12Z,15Z)-Octadecatrienoic acid. Phosphatidylcholine + H2O <=> 2-Acyl-sn-glycero-3-phosphocholine + (9Z,12Z,15Z)-Octadecatrienoic acid (R07860, EC 3.1.1.32). Catalysed by phospholipase A1/A2: CVN68_13850.

[Compounds on the reference map, across all species]
Phosphatidylcholine; (9S,13S,15Z)-12-Oxophyto-10,15-dienoate; (9Z,15Z)-(13S)-12,13-Epoxyoctadeca-9,11,15-trienoic acid; (9S,13S,15Z)-12-Oxo-10,11-dihydrophyto-15-enoate; 13(S)-HPOT; (9Z,12Z,15Z)-Octadecatrienoic acid; (-)-Jasmonic acid; 3-Hexenol; Methyl jasmonate; Stearidonic acid; Traumatic acid; Traumatin; 3-Hexenal; 12-Oxo-9(Z)-dodecenoic acid; 13(S)-HOT; (+)-7-Isojasmonic acid; (+)-7-Isomethyljasmonate; Etherolenic acid; Colnelenic acid; 9(S)-HPOT; 9-Oxononanoic acid; 3,6-Nonadienal; 9,10-EOT; 10-OPDA; 9(S)-HOT; OPC8-CoA; trans-2-Enoyl-OPC8-CoA; 3-Oxo-OPC8-CoA; OPC6-CoA; trans-2-Enoyl-OPC6-CoA; 3-Oxo-OPC6-CoA; OPC4-CoA; trans-2-Enoyl-OPC4-CoA; 3-Oxo-OPC4-CoA; (+)-7-Isojasmonic acid CoA; 2(R)-HPOT; 2(R)-HOT; Heptadecatrienal; Norlinolenic acid; Volicitin; 17-Hydroxylinolenic acid; (3Z)-Hex-3-en-1-yl acetate; 9-Hydroxy-12-oxo-10(E),15(Z)-octadecadienoic acid; 9-Hydroxy-12-oxo-15(Z)-octadecenoic acid
